Organism: Chara braunii
Source: MapMan bin assignment (PLAZA 5.0)

Genes assigned to this bin (1):
- CBR_g31492

MapMan bin: Protein biosynthesis > organelle machinery > plastidial ribosome > small ribosomal subunit proteome > component psRPS13 or mtRPS13
Identifier: 17.7.2.2.13
Parent bin: Protein biosynthesis > organelle machinery > plastidial ribosome > small ribosomal subunit proteome
